Organism: Croceibacterium mercuriale. Proteins placed by automatic annotation (unreviewed entries).

Sub-pathway: acetoacetate and fumarate from L-phenylalanine
Step 1 of 6: phenylalanine 4-monooxygenase (EC 1.14.16.1). Genes: PK98_08900 (A0A0B2C4F3)
  (6R)-L-erythro-5,6,7,8-tetrahydrobiopterin + L-phenylalanine + O2 = (4aS,6R)-4a-hydroxy-L-erythro-5,6,7,8-tetrahydrobiopterin + L-tyrosine [RHEA:20273]
Step 4 of 6: homogentisate 1,2-dioxygenase (EC 1.13.11.5). Genes: hmgA (PK98_08890, A0A0B2BY23)
  homogentisate + O2 = 4-maleylacetoacetate + H(+) [RHEA:15449]

Not placed at a step:
Other members. Genes: PK98_08885 (A0A0B2C2M0)

Pathway: L-phenylalanine degradation (amino-acid degradation) in Croceibacterium mercuriale.
